DTDP-L-rhamnose biosynthesis in Rhizobium aethiopicum

Class: Carbohydrate biosynthesis. Proteins placed by automatic annotation (unreviewed entries).

Member: dTDP-4-dehydrorhamnose 3,5-epimerase (EC 5.1.3.13). Genes: GGD53_000412 (A0A7W6MCN6)
  dTDP-4-dehydro-6-deoxy-alpha-D-glucose = dTDP-4-dehydro-beta-L-rhamnose [RHEA:16969]
Member: dTDP-4-dehydrorhamnose reductase (EC 1.1.1.133). Genes: GGD53_000414 (A0A7W6MCN8)
  dTDP-beta-L-rhamnose + NADP(+) = dTDP-4-dehydro-beta-L-rhamnose + NADPH + H(+) [RHEA:21796]
